Organism: Corchorus capsularis. Proteins placed by automatic annotation (unreviewed entries).

Sub-pathway: L-histidine from 5-phospho-alpha-D-ribose 1-diphosphate
Step 1 of 9: ATP phosphoribosyltransferase (EC 2.4.2.17). Genes: CCACVL1_18850 (A0A1R3HJQ6), CCACVL1_16276 (A0A1R3HXW1)
  1-(5-phospho-beta-D-ribosyl)-ATP + diphosphate = 5-phospho-alpha-D-ribose 1-diphosphate + ATP [RHEA:18473]
Step 3 of 9: phosphoribosyl-AMP cyclohydrolase (EC 3.5.4.19). Genes: CCACVL1_14653 (A0A1R3I697)
  1-(5-phospho-beta-D-ribosyl)-5'-AMP + H2O = 1-(5-phospho-beta-D-ribosyl)-5-[(5-phospho-beta-D-ribosylamino)methylideneamino]imidazole-4-carboxamide [RHEA:20049]
Step 3 of 9: phosphoribosyl-AMP cyclohydrolase (EC 3.5.4.19); phosphoribosyl-ATP diphosphatase (EC 3.6.1.31). Genes: CCACVL1_25677 (A0A1R3GIH5)
  1-(5-phospho-beta-D-ribosyl)-5'-AMP + H2O = 1-(5-phospho-beta-D-ribosyl)-5-[(5-phospho-beta-D-ribosylamino)methylideneamino]imidazole-4-carboxamide [RHEA:20049]
  1-(5-phospho-beta-D-ribosyl)-ATP + H2O = 1-(5-phospho-beta-D-ribosyl)-5'-AMP + diphosphate + H(+) [RHEA:22828]
Step 4 of 9: 1-(5-phosphoribosyl)-5-[(5-phosphoribosylamino)methylideneamino]imidazole-4-carboxamide isomerase (EC 5.3.1.16). Genes: CCACVL1_12017 (A0A1R3II49)
  1-(5-phospho-beta-D-ribosyl)-5-[(5-phospho-beta-D-ribosylamino)methylideneamino]imidazole-4-carboxamide = 5-[(5-phospho-1-deoxy-D-ribulos-1-ylimino)methylamino]-1-(5-phospho-beta-D-ribosyl)imidazole-4-carboxamide [RHEA:15469]
Step 5 of 9: imidazole glycerol-phosphate synthase (EC 4.3.2.10); glutaminase (EC 3.5.1.2). Genes: CCACVL1_14621 (A0A1R3I6G6)
  5-[(5-phospho-1-deoxy-D-ribulos-1-ylimino)methylamino]-1-(5-phospho-beta-D-ribosyl)imidazole-4-carboxamide + L-glutamine = D-erythro-1-(imidazol-4-yl)glycerol 3-phosphate + 5-amino-1-(5-phospho-beta-D-ribosyl)imidazole-4-carboxamide + L-glutamate + H(+) [RHEA:24793]
  L-glutamine + H2O = L-glutamate + NH4(+) [RHEA:15889]
Step 6 of 9: imidazoleglycerol-phosphate dehydratase (EC 4.2.1.19). Genes: CCACVL1_12790 (A0A1R3IDT8)
  D-erythro-1-(imidazol-4-yl)glycerol 3-phosphate = 3-(imidazol-4-yl)-2-oxopropyl phosphate + H2O [RHEA:11040]
Step 8 of 9: histidinol-phosphatase (EC 3.1.3.15). Genes: CCACVL1_16798 (A0A1R3HVI1)
  L-histidinol phosphate + H2O = L-histidinol + phosphate [RHEA:14465]
Step 9 of 9: histidinol dehydrogenase (EC 1.1.1.23). Genes: CCACVL1_07973 (A0A1R3J320)
  L-histidinol + 2 NAD(+) + H2O = L-histidine + 2 NADH + 3 H(+) [RHEA:20641]

Pathway: L-histidine biosynthesis (amino-acid biosynthesis) in Corchorus capsularis.
